Organism: Homo sapiens
Evidence: text mining, prediction, high-throughput screens or automatic expansion of pathway diagrams; not curated as such by hand

Text-mined or predicted regulation:
- Transcription factors without a cited paper, each regulates transcription of [this gene product]: SUZ12 [ENCODE-proximal]

Intercellular roles and location: intracellular, transmembrane

Target: DUOXA2
Identifier: Q1HG44
Protein name: Dual oxidase maturation factor 2